# UBXN1
Organism: Homo sapiens

Predicted complexes listed under this subunit:
1. UBXN1, MID2 [hu.MAP]
2. UBXN1, MARCHF7 [hu.MAP3]
3. UBXN1, VWA2, MARCHF7 [hu.MAP3]
4. UBXN1, LZIC, MID2, TCAF1 [hu.MAP2]
5. CLIC1, UBXN1, LZIC, MID2 [hu.MAP2]
6. MAP3K7, UBOX5, DGKQ, UBXN1, TAB1, TAX1BP1, TAB3, TAB2, EMILIN1 [hu.MAP3]